DUMP biosynthesis in Tuwongella immobilis

Class: Pyrimidine metabolism. Proteins placed by automatic annotation (unreviewed entries).

Sub-pathway: dUMP from dCTP (dUTP route)
Step 1 of 2: dCTP deaminase (EC 3.5.4.13). Genes: dcd (GMBLW1_18780, A0A6C2YMD7)
  dCTP + H2O + H(+) = dUTP + NH4(+) [RHEA:22680]
